Alpha-ribazole biosynthesis in Mucinivorans hirudinis

Class: Nucleoside biosynthesis. Proteins placed by automatic annotation (unreviewed entries).

Sub-pathway: alpha-ribazole from 5,6-dimethylbenzimidazole
Step 1 of 2: nicotinate-nucleotide--dimethylbenzimidazole phosphoribosyltransferase (EC 2.4.2.21). Genes: cobT (BN938_2408, A0A060RDT3)
  5,6-dimethylbenzimidazole + nicotinate beta-D-ribonucleotide = alpha-ribazole 5'-phosphate + nicotinate + H(+) [RHEA:11196]
